# Serratia marcescens ATCC 274

Carbohydrate-active enzymes of this genome, by CAZy family (locus or protein name [GenBank protein]).
Taxonomy ID: 615
Lineage: cellular organisms; Bacteria; Pseudomonadati; Pseudomonadota; Gammaproteobacteria; Enterobacterales; Yersiniaceae; Serratia
Glycoside Hydrolases (GH) in 47 proteins; GlycosylTransferases (GT) in 45 proteins; Carbohydrate Esterases (CE) in 3 proteins; Auxiliary Activitys (AA) in 1 proteins; Carbohydrate-Binding Modules (CBM) in 11 proteins

GH1 (5): SMATCC274_23780 (BglA) [BBO63115.1]; SMATCC274_00770 [BBO60814.1]; SMATCC274_07300 [BBO61467.1]; SMATCC274_22080 (BglA) [BBO62945.1]; SMATCC274_04700 (AscB) [BBO61207.1]
GH2 (1): SMATCC274_30820 (LacZ) [BBO63819.1]
GH3 (3): SMATCC274_18010 (NagZ) [BBO62538.1]; SMATCC274_21510 [BBO62888.1]; SMATCC274_12550 [BBO61992.1]
GH4 (2): SMATCC274_18920 [BBO62629.1]; SMATCC274_44790 [BBO65216.1]
GH8 (1): SMATCC274_01010 (BcsZ) [BBO60838.1]
GH13 (3): SMATCC274_04110 (OlgH) [BBO61148.1]; SMATCC274_00140 (MalS) [BBO60751.1]; SMATCC274_12730 (AmyA) [BBO62010.1]
GH18 (2): SMATCC274_00880 [BBO60825.1]; SMATCC274_25990 [BBO63336.1]
GH18+CBM12 (1): SMATCC274_10950 (ChiC) [BBO61832.1]
GH18+CBM5 (1): SMATCC274_34670 [BBO64204.1]
GH20 (2): SMATCC274_04150 [BBO61152.1]; SMATCC274_11040 (Chb_1) [BBO61841.1]
GH23 (6): SMATCC274_05780 (SlT) [BBO61315.1]; SMATCC274_10330 [BBO61770.1]; SMATCC274_20150 [BBO62752.1]; SMATCC274_36410 (MltF) [BBO64378.1]; SMATCC274_40830 [BBO64820.1]; SMATCC274_40460 (MltC) [BBO64783.1]
GH23+CBM50+CBM50 (1): SMATCC274_07670 (MltD) [BBO61504.1]
GH24 (3): SMATCC274_41460 [BBO64883.1]; SMATCC274_07510 [BBO61488.1]; SMATCC274_32440 [BBO63981.1]
GH31 (1): SMATCC274_35910 [BBO64328.1]
GH32 (2): SMATCC274_40700 (ScrB) [BBO64807.1]; SMATCC274_19670 (CscA) [BBO62704.1]
GH39 (1): SMATCC274_14940 [BBO62231.1]
GH73 (1): SMATCC274_28190 (FlgJ) [BBO63556.1]
GH77 (1): SMATCC274_45210 (MalQ) [BBO65258.1]
GH102 (1): SMATCC274_38070 (MltA) [BBO64544.1]
GH103 (2): SMATCC274_33900 (MltB) [BBO64127.1]; SMATCC274_26260 [BBO63363.1]
GH123 (1): SMATCC274_24320 [BBO63169.1]
GH186 (1): SMATCC274_17410 (MdoG) [BBO62478.1]
GHnc (1): SMATCC274_17830 (YceG) [BBO62520.1]
GT1 (1): SMATCC274_06080 [BBO61345.1]
GT2 (11): SMATCC274_33930 (HmsR) [BBO64130.1]; SMATCC274_26840 [BBO63421.1]; SMATCC274_20370 (ArnC) [BBO62774.1]; SMATCC274_47050 (KdtX) [BBO65442.1]; SMATCC274_30640 [BBO63801.1]; SMATCC274_31520 [BBO63889.1]; SMATCC274_27510 (fragment) [BBO63488.1]; SMATCC274_27530 [BBO63490.1]; SMATCC274_17420 (MdoH) [BBO62479.1]; SMATCC274_00990 (BcsA) [BBO60836.1]; SMATCC274_46970 [BBO65434.1]
GT4 (8): SMATCC274_47010 [BBO65438.1]; SMATCC274_27520 [BBO63489.1]; SMATCC274_14900 [BBO62227.1]; SMATCC274_46950 [BBO65432.1]; SMATCC274_14890 [BBO62226.1]; SMATCC274_47020 [BBO65439.1]; SMATCC274_15070 [BBO62244.1]; SMATCC274_14870 [BBO62224.1]
GT5 (1): SMATCC274_45290 (GlgA) [BBO65266.1]
GT9 (5): SMATCC274_47000 [BBO65437.1]; SMATCC274_46930 (RfaF) [BBO65430.1]; SMATCC274_46940 (RfaC) [BBO65431.1]; SMATCC274_30130 [BBO63750.1]; SMATCC274_47030 [BBO65440.1]
GT19 (1): SMATCC274_37710 (LpxB) [BBO64508.1]
GT20 (1): SMATCC274_04780 (fragment) [BBO61215.1]
GT26 (1): SMATCC274_01240 (WecG) [BBO60861.1]
GT28 (1): SMATCC274_06580 (MurG) [BBO61395.1]
GT30 (1): SMATCC274_47040 (KdtA) [BBO65441.1]
GT35 (2): SMATCC274_45280 (GlgP) [BBO65265.1]; SMATCC274_45220 (MalP) [BBO65259.1]
GT51 (4): SMATCC274_39900 (MrcB) [BBO64727.1]; SMATCC274_44990 (MrcA) [BBO65236.1]; SMATCC274_37910 (PbpC) [BBO64528.1]; SMATCC274_42300 (MtgA) [BBO64967.1]
GT56 (1): SMATCC274_01220 (WecF) [BBO60859.1]
GT83 (1): SMATCC274_20400 (ArnT) [BBO62777.1]
GT119 (2): SMATCC274_06570 (FtsW) [BBO61394.1]; SMATCC274_10720 (MrdB) [BBO61809.1]
GT120 (1): SMATCC274_01230 (WzyE) [BBO60860.1]
GT121 (2): SMATCC274_46960 [BBO65433.1]; SMATCC274_30140 [BBO63751.1]
GTnc (1): SMATCC274_15080 [BBO62245.1]
CE4+GH153 (1): SMATCC274_33940 (HmsF) [BBO64131.1]
CE9 (1): SMATCC274_10980 (NagA) [BBO61835.1]
CE11 (1): SMATCC274_06640 (LpxC) [BBO61401.1]
AA10 (1): SMATCC274_34690 (Chb_2) [BBO64206.1]
CBM34+GH13 (1): SMATCC274_08970 (MalZ) [BBO61634.1]
CBM48+GH13 (2): SMATCC274_45310 (GlgX) [BBO65268.1]; SMATCC274_45320 (GlgB) [BBO65269.1]
CBM50 (4): SMATCC274_27160 (YgaU) [BBO63453.1]; SMATCC274_38580 [BBO64595.1]; SMATCC274_07210 (NlpD) [BBO61458.1]; SMATCC274_26460 [BBO63383.1]
CBM50+CBM50 (1): SMATCC274_03060 [BBO61043.1]